# Biosynthesis of unsaturated fatty acids - Sphingomonas naphthae
KEGG pathway snap01040
Organism: Sphingomonas naphthae (Prokaryotes > Bacteria > Alphaproteobacteria > Sphingomonas)
Derived from the reference map by orthology, which does not show that the pathway is active here.
Class: Metabolism > Lipid metabolism

Reactions
- Palmitoyl-CoA => Hexadecanoic acid. Palmitoyl-CoA + H2O <=> CoA + Hexadecanoic acid (R01274, EC 3.1.2.2, 3.1.2.20, 3.1.2.-). Catalysed by acyl-CoA thioesterase I: PQ455_10095, PQ455_13490; acyl-CoA thioesterase II: PQ455_18325; acyl-CoA thioesterase: PQ455_15215, PQ455_16165.
